EMBL GEMs Pricia antarctica DSM 23421: Arginine and proline metabolism
Organism: Pricia antarctica DSM 23421
27 reactions and 30 genes.
The model file names no subsystems; reactions are grouped by the subsystem or pathway that their identifiers have in BiGG, VMH, KEGG or MetaCyc, so a group may be only a fragment of its pathway.

reaction | equation | compartment | EC | gene rule | PMID
Acetylornithine deacetylase | N2-Acetyl-L-ornithine + H2O → Acetate + Ornithine | cytosol | 3.5.1.16 | WP_091865532.1 | -
Ornithine carbamoyltransferase | Carbamoyl phosphate + Ornithine ⇌ L-Citrulline + H+ + Phosphate | cytosol | 2.1.3.3 | WP_091865529.1 | -
Argininosuccinate synthase | L-Aspartate + ATP + L-Citrulline → AMP + N(omega)-(L-Arginino)succinate + H+ + Diphosphate | cytosol | 6.3.4.5 | WP_091864579.1 | -
Argininosuccinate lyase | N(omega)-(L-Arginino)succinate ⇌ L-Arginine + Fumarate | cytosol | 4.3.2.1 | WP_091864591.1 | -
Arginine decarboxylase | L-Arginine + H+ → Agmatine + CO2 | cytosol | 4.1.1.19 | WP_091864961.1 or WP_091868031.1 | -
Agmatinase | Agmatine + H2O → Putrescine + Urea | cytosol | 3.5.3.11 | WP_091864959.1 | -
Putrescine Transaminase | 2-Oxoglutarate + Putrescine → 4-Aminobutanal + L-Glutamate | cytosol | 2.6.1.82 | WP_091868026.1 or WP_091868206.1 | -
Aminobutyraldehyde dehydrogenase | 4-Aminobutanal + H2O + NAD+ → 4-Aminobutanoate + 2 H+ + NADH | cytosol | 1.2.1.3 | WP_091865931.1 | -
4-aminobutyrate transaminase | 4-Aminobutanoate + 2-Oxoglutarate → L-Glutamate + Succinic semialdehyde | cytosol | 2.6.1.19 | WP_091868026.1 | -
N-acetylglutamate synthase | Acetyl-CoA + L-Glutamate → N-Acetyl-L-glutamate + CoA + H+ | cytosol | 2.3.1.1 | - | -
Acetylglutamate kinase | N-Acetyl-L-glutamate + ATP → N-Acetyl-L-glutamyl 5-phosphate + ADP | cytosol | 2.7.2.8 | WP_091864589.1 | -
N-acetyl-g-glutamyl-phosphate reductase | N-Acetyl-L-glutamate 5-semialdehyde + NADP+ + Phosphate ⇌ N-Acetyl-L-glutamyl 5-phosphate + H+ + NADPH | cytosol | 1.2.1.38 | WP_091864581.1 | -
Acetylornithine transaminase | N2-Acetyl-L-ornithine + 2-Oxoglutarate ⇌ N-Acetyl-L-glutamate 5-semialdehyde + L-Glutamate | cytosol | 2.6.1.11 | WP_091864584.1 or WP_091868206.1 or WP_091869077.1 | -
N-acetylornithine deacetylase | N-Acetyl-L-glutamate 5-semialdehyde + H2O → Acetate + L-Glutamate 5-semialdehyde | cytosol | - | WP_091865532.1 | -
L-glutamate 5-semialdehyde dehydratase (spontaneous) | L-Glutamate 5-semialdehyde → 1-Pyrroline-5-carboxylate + H+ + H2O | cytosol | - | none (spontaneous) | -
1-pyrroline-5-carboxylate dehydrogenase | 1-Pyrroline-5-carboxylate + 2 H2O + NAD+ → L-Glutamate + H+ + NADH | cytosol | 1.5.1.12 | WP_091866641.1 or WP_091867763.1 or WP_091870172.1 | -
Glutamate 5-kinase | ATP + L-Glutamate → ADP + L-Glutamate 5-phosphate | cytosol | 2.7.2.11 | WP_091864585.1 or WP_091868859.1 | -
Glutamate-5-semialdehyde dehydrogenase | L-Glutamate 5-phosphate + H+ + NADPH → L-Glutamate 5-semialdehyde + NADP+ + Phosphate | cytosol | 1.2.1.41 | WP_091868861.1 | -
Pyrroline-5-carboxylate reductase | 1-Pyrroline-5-carboxylate + 2 H+ + NADPH → NADP+ + L-Proline | cytosol | 1.5.1.2 | WP_091864582.1 or WP_091868858.1 | -
Proline dehydrogenase | FAD + L-Proline → 1-Pyrroline-5-carboxylate + FADH2 + H+ | cytosol | 1.5.99.8 | WP_091867763.1 or WP_091870172.1 | -
Pyrroline-5-carboxylate reductase(nadh) | 1-Pyrroline-5-carboxylate + 2 H+ + NADH → NAD+ + L-Proline | cytosol | 1.5.99.8 | WP_091864582.1 | -
Succinate-semialdehyde dehydrogenase (NAD) | H2O + NAD+ + Succinic semialdehyde → 2 H+ + NADH + Succinate | cytosol | 1.2.1.24 | WP_091866291.1 or WP_091868037.1 or WP_091868316.1 or WP_091873549.1 | -
Succinate-semialdehyde dehydrogenase (NADP) | H2O + NADP+ + Succinic semialdehyde → 2 H+ + NADPH + Succinate | cytosol | 1.2.1.79 | WP_091866291.1 or WP_091868037.1 or WP_091868316.1 or WP_091873549.1 | -
Ornithine cyclodeaminase | Ornithine → Ammonium + L-Proline | cytosol | 4.3.1.12 | WP_091865178.1 | -
Ornithine transaminase | 2-Oxoglutarate + Ornithine → L-Glutamate + L-Glutamate 5-semialdehyde | cytosol | 2.6.1.13 | WP_091868206.1 or WP_091869077.1 | -
Aminopeptidase (pro-gly) | H2O + L-Prolinylglycine → Glycine + L-Proline | cytosol | - | WP_091869144.1 | -
Carbamoyl-phosphate synthase (glutamine-hydrolysing) | 2 ATP + L-Glutamine + H2O + Bicarbonate → 2 ADP + Carbamoyl phosphate + L-Glutamate + 2 H+ + Phosphate | cytosol | 6.3.5.5 | WP_091866887.1 or WP_091869544.1 or (WP_091866887.1 and WP_091869544.1) | -